A KEGG organism pathway
Organism: Halobaculum rubrum (Prokaryotes > Archaea > Methanobacteriota > Halobaculum)
Derived from the reference map by orthology, which does not show that the pathway is active here.

[Reactions]
* Phosphatidylserine => Phosphatidylethanolamine. Phosphatidylserine <=> Phosphatidylethanolamine + CO2 (R02055, EC 4.1.1.65). Catalysed by phosphatidylserine decarboxylase: K6T25_07530.
* Glycerone phosphate => sn-Glycerol 1-phosphate. sn-Glycerol 1-phosphate + NAD+ <=> Glycerone phosphate + NADH + H+ (R05679, EC 1.1.1.261). Catalysed by glycerol-1-phosphate dehydrogenase [NAD(P)+]: K6T25_03740.
* sn-Glycerol 1-phosphate => 3-(O-Geranylgeranyl)-sn-glycerol 1-phosphate. Geranylgeranyl diphosphate + sn-Glycerol 1-phosphate <=> Diphosphate + 3-(O-Geranylgeranyl)-sn-glycerol 1-phosphate (R04158, EC 2.5.1.41). Catalysed by phosphoglycerol geranylgeranyltransferase: K6T25_05200.
* 3-(O-Geranylgeranyl)-sn-glycerol 1-phosphate => 2,3-Bis-(O-geranylgeranyl)-sn-glycerol 1-phosphate. Geranylgeranyl diphosphate + 3-(O-Geranylgeranyl)-sn-glycerol 1-phosphate <=> Diphosphate + 2,3-Bis-(O-geranylgeranyl)-sn-glycerol 1-phosphate (R04520, EC 2.5.1.42). Catalysed by geranylgeranylglycerol-phosphate geranylgeranyltransferase: K6T25_11205.
* 2,3-Bis-(O-geranylgeranyl)-sn-glycerol 1-phosphate => CDP-2,3-bis-(O-geranylgeranyl)-sn-glycerol. CTP + 2,3-Bis-(O-geranylgeranyl)-sn-glycerol 1-phosphate <=> Diphosphate + CDP-2,3-bis-(O-geranylgeranyl)-sn-glycerol (R08966, EC 2.7.7.67). Catalysed by CDP-2,3-bis-(O-geranylgeranyl)-sn-glycerol synthase: K6T25_03505.
* CDP-2,3-bis-(O-geranylgeranyl)-sn-glycerol => 2,3-Bis-(O-geranylgeranyl)-sn-glycero-1-phospho-L-serine. CDP-2,3-bis-(O-geranylgeranyl)-sn-glycerol + L-Serine <=> CMP + 2,3-Bis-(O-geranylgeranyl)-sn-glycero-1-phospho-L-serine (R10255, EC 2.7.8.38). Catalysed by archaetidylserine synthase: K6T25_00325.
* Glycerone phosphate => sn-Glycerol 1-phosphate. sn-Glycerol 1-phosphate + NADP+ <=> Glycerone phosphate + NADPH + H+ (R05680, EC 1.1.1.261). Catalysed by glycerol-1-phosphate dehydrogenase [NAD(P)+]: K6T25_03740.
* sn-Glycerol 3-phosphate <=> Glycerone phosphate. sn-Glycerol 3-phosphate + FAD <=> Glycerone phosphate + FADH2 (R00848, EC 1.1.5.3). Catalysed by glycerol-3-phosphate dehydrogenase: K6T25_10430, glpA (K6T25_10450); glycerol-3-phosphate dehydrogenase subunit B: glpB (K6T25_10455); glycerol-3-phosphate dehydrogenase subunit C: K6T25_10460.
* CDP-diacylglycerol => Phosphatidylglycerophosphate. CDP-diacylglycerol + sn-Glycerol 3-phosphate <=> CMP + Phosphatidylglycerophosphate (R01801, EC 2.7.8.5). Catalysed by CDP-diacylglycerol---glycerol-3-phosphate 3-phosphatidyltransferase: K6T25_02840.

This pathway is Glycerophospholipid metabolism - Halobaculum rubrum.
KEGG pathway hrm00564
Class: Metabolism > Lipid metabolism
